A KEGG organism pathway
Organism: Kosakonia cowanii (Prokaryotes > Bacteria > Enterobacteria > Kosakonia)
Genes are placed on KEGG's reference pathway by orthology. The organism may not use every step.

[Reactions]
* 2,5-Dichloro-carboxymethylenebut-2-en-4-olide => 2,5-Dichloro-4-oxohex-2-enedioate. 2,5-Dichloro-carboxymethylenebut-2-en-4-olide + H2O <=> 2,5-Dichloro-4-oxohex-2-enedioate (R06835, EC 3.1.1.45). Catalysed by carboxymethylenebutenolidase: BWI95_22670.
* cis-2-Chloro-4-carboxymethylenebut-2-en-1,4-olide => 2-Chloromaleylacetate. cis-2-Chloro-4-carboxymethylenebut-2-en-1,4-olide + H2O <=> 2-Chloromaleylacetate (R05511, EC 3.1.1.45). Catalysed by carboxymethylenebutenolidase: BWI95_22670.
* trans-4-Carboxymethylenebut-2-en-4-olide => 2-Maleylacetate. trans-4-Carboxymethylenebut-2-en-4-olide + H2O <=> 2-Maleylacetate (R06838, EC 3.1.1.45). Catalysed by carboxymethylenebutenolidase: BWI95_22670.
* cis-4-Carboxymethylenebut-2-en-4-olide => 2-Maleylacetate. cis-4-Carboxymethylenebut-2-en-4-olide + H2O <=> 2-Maleylacetate (R03893, EC 3.1.1.45). Catalysed by carboxymethylenebutenolidase: BWI95_22670.
* Protoanemonin => cis-Acetylacrylate. Protoanemonin + H2O <=> cis-Acetylacrylate (R05510, EC 3.1.1.45). Catalysed by carboxymethylenebutenolidase: BWI95_22670.
* 2,3,5-Trichlorodienelactone => 2,3,5-Trichloromaleylacetate. 2,3,5-Trichlorodienelactone + H2O <=> 2,3,5-Trichloromaleylacetate (R09136, EC 3.1.1.45). Catalysed by carboxymethylenebutenolidase: BWI95_22670.

The pathway described above: Chlorocyclohexane and chlorobenzene degradation - Kosakonia cowanii
KEGG pathway kco00361
Class: Metabolism > Xenobiotics biodegradation and metabolism
